# Ribosome - Mycobacterium florentinum
KEGG pathway mfj03010
Organism: Mycobacterium florentinum (Prokaryotes > Bacteria > Actinomycetota > Mycobacterium)
Projected from a reference pathway through KEGG orthologs, so not all of it need apply to this organism.
Class: Genetic Information Processing > Translation

Genes
  rplA (MFLOJ_26260): large subunit ribosomal protein L1 [K02863]
  rplJ (MFLOJ_26100): large subunit ribosomal protein L10 [K02864]
  rplK (MFLOJ_26270): large subunit ribosomal protein L11 [K02867]
  rplM (MFLOJ_24730): large subunit ribosomal protein L13 [K02871]
  rplN (MFLOJ_25530): large subunit ribosomal protein L14 [K02874]
  rplO (MFLOJ_25440): large subunit ribosomal protein L15 [K02876]
  rplP (MFLOJ_25640): large subunit ribosomal protein L16 [K02878]
  rplR (MFLOJ_25470): large subunit ribosomal protein L18 [K02881]
  rplS (MFLOJ_16410): large subunit ribosomal protein L19 [K02884]
  rplT (MFLOJ_09350): large subunit ribosomal protein L20 [K02887]
  rplU (MFLOJ_52380): large subunit ribosomal protein L21 [K02888]
  rplV (MFLOJ_25660): large subunit ribosomal protein L22 [K02890]
  rplW (MFLOJ_25690): large subunit ribosomal protein L23 [K02892]
  rplX (MFLOJ_25520): large subunit ribosomal protein L24 [K02895]
  rplY (MFLOJ_46680): large subunit ribosomal protein L25 [K02897]
  rpmA (MFLOJ_52390): large subunit ribosomal protein L27 [K02899]
  rpmC (MFLOJ_25630): large subunit ribosomal protein L29 [K02904]
  rplC (MFLOJ_25710): large subunit ribosomal protein L3 [K02906]
  rpmD (MFLOJ_25450): large subunit ribosomal protein L30 [K02907]
  rpmE (MFLOJ_49940): large subunit ribosomal protein L31 [K02909]
  rpmF (MFLOJ_45870): large subunit ribosomal protein L32 [K02911]
  rpmG2 (MFLOJ_26330): large subunit ribosomal protein L33 [K02913]
  rpmG1 (MFLOJ_32960): large subunit ribosomal protein L33 [K02913]
  rpmH (MFLOJ_35370): large subunit ribosomal protein L34 [K02914]
  rpmI (MFLOJ_09360): large subunit ribosomal protein L35 [K02916]
  rplD (MFLOJ_25700): large subunit ribosomal protein L4 [K02926]
  rplE (MFLOJ_25510): large subunit ribosomal protein L5 [K02931]
  rplF (MFLOJ_25480): large subunit ribosomal protein L6 [K02933]
  rplL (MFLOJ_26090): large subunit ribosomal protein L7/L12 [K02935]
  rplI (MFLOJ_34500): large subunit ribosomal protein L9 [K02939]
  rpsA (MFLOJ_09650): small subunit ribosomal protein S1 [K02945]
  rpsJ (MFLOJ_25720): small subunit ribosomal protein S10 [K02946]
  rpsK (MFLOJ_24890): small subunit ribosomal protein S11 [K02948]
  rpsL (MFLOJ_25940): small subunit ribosomal protein S12 [K02950]
  rpsM (MFLOJ_24900): small subunit ribosomal protein S13 [K02952]
  rpsZ (MFLOJ_25500): small subunit ribosomal protein S14 [K02954]
  rpsN (MFLOJ_32970): small subunit ribosomal protein S14 [K02954]
  rpsO (MFLOJ_15160): small subunit ribosomal protein S15 [K02956]
  rpsQ (MFLOJ_25620): small subunit ribosomal protein S17 [K02961]
  rpsR2 (MFLOJ_32980): small subunit ribosomal protein S18 [K02963]
  rpsR (MFLOJ_34510): small subunit ribosomal protein S18 [K02963]
  rpsS (MFLOJ_25670): small subunit ribosomal protein S19 [K02965]
  rpsB (MFLOJ_16210): small subunit ribosomal protein S2 [K02967]
  rpsT (MFLOJ_52970): 30S ribosomal protein S20 [K02968]
  rpsC (MFLOJ_25650): small subunit ribosomal protein S3 [K02982]
  rpsD (MFLOJ_24880): small subunit ribosomal protein S4 [K02986]
  rpsE (MFLOJ_25460): small subunit ribosomal protein S5 [K02988]
  rpsF (MFLOJ_34530): small subunit ribosomal protein S6 [K02990]
  rpsG (MFLOJ_25930): small subunit ribosomal protein S7 [K02992]
  rpsH (MFLOJ_25490): small subunit ribosomal protein S8 [K02994]
  rpsI (MFLOJ_24720): small subunit ribosomal protein S9 [K02996]
